# Glyoxylate and dicarboxylate metabolism - Lachancea thermotolerans
KEGG pathway lth00630
Organism: Lachancea thermotolerans (Eukaryotes > Fungi > Ascomycetes > Saccharomycetes)
Projected from a reference pathway through KEGG orthologs, so not all of it need apply to this organism.
Class: Metabolism > Carbohydrate metabolism

## Glyoxylate cycle (module M00012, complete in this genome)
(1) Acetyl-CoA + Oxaloacetate <=> Citrate. Citrate + CoA <=> Acetyl-CoA + H2O + Oxaloacetate (R00351, EC 2.3.3.1). Catalysed by citrate synthase: KLTH0H12606g.
(2) Citrate <=> cis-Aconitate. Citrate <=> cis-Aconitate + H2O (R01325, EC 4.2.1.3). Catalysed by aconitate hydratase: KLTH0D03630g.
(3) cis-Aconitate <=> Isocitrate. Isocitrate <=> cis-Aconitate + H2O (R01900, EC 4.2.1.3). Catalysed by aconitate hydratase: KLTH0D03630g.
(4) Isocitrate => Glyoxylate. Isocitrate <=> Succinate + Glyoxylate (R00479, EC 4.1.3.1). Catalysed by isocitrate/methylisocitrate lyase: KLTH0A04466g.
(5) Acetyl-CoA + Glyoxylate <=> (S)-Malate. (S)-Malate + CoA <=> Acetyl-CoA + H2O + Glyoxylate (R00472, EC 2.3.3.9). Catalysed by malate synthase: KLTH0E09856g.
(6) (S)-Malate <=> Oxaloacetate. (S)-Malate + NAD+ <=> Oxaloacetate + NADH + H+ (R00342, EC 1.1.1.37). Catalysed by malate dehydrogenase: KLTH0C01188g, KLTH0E09614g, KLTH0F18854g.

## Photorespiration (module M00532, partly present)
(1) D-Ribulose 1,5-bisphosphate => 2-Phosphoglycolate + 3-Phospho-D-glycerate. Reaction R03140. No gene is listed for this step.
(2) 2-Phosphoglycolate => Glycolate. Reaction R01334. No gene is listed for this step.
(3) Glycolate + Oxygen <=> Glyoxylate + Hydrogen peroxide. Reaction R00475. No gene is listed for this step.
(4) Hydrogen peroxide => Oxygen. 2 Hydrogen peroxide <=> Oxygen + 2 H2O (R00009, EC 1.11.1.6). Catalysed by catalase: KLTH0E11550g, KLTH0F12210g.
(5) From the product of step 3: Glyoxylate + L-Glutamate => 2-Oxoglutarate + Glycine. Glycine + 2-Oxoglutarate <=> Glyoxylate + L-Glutamate (R00372, EC 2.6.1.44). Catalysed by alanine-glyoxylate transaminase / serine-glyoxylate transaminase / serine-pyruvate transaminase: KLTH0G18524g.
  Alternative to step 5: Glyoxylate => Glycine. L-Alanine + Glyoxylate <=> Pyruvate + Glycine (R00369, EC 2.6.1.44). Catalysed by alanine-glyoxylate transaminase / serine-glyoxylate transaminase / serine-pyruvate transaminase: KLTH0G18524g.
(6) Glycine => L-Serine. 5,10-Methylenetetrahydrofolate + Glycine + H2O <=> Tetrahydrofolate + L-Serine (R00945, EC 2.1.2.1). Catalysed by glycine hydroxymethyltransferase: KLTH0G18502g, KLTH0H10252g.
(7) L-Serine + Glyoxylate <=> Hydroxypyruvate + Glycine (R00588, EC 2.6.1.45). Catalysed by alanine-glyoxylate transaminase / serine-glyoxylate transaminase / serine-pyruvate transaminase: KLTH0G18524g.
(8) Hydroxypyruvate => D-Glycerate. D-Glycerate + NAD+ <=> Hydroxypyruvate + NADH + H+ (R01388, EC 1.1.1.26). Catalysed by glyoxylate reductase: KLTH0F02200g.
(9) D-Glycerate => 3-Phospho-D-glycerate. ATP + D-Glycerate <=> ADP + 3-Phospho-D-glycerate (R01514, EC 2.7.1.31). Catalysed by D-glycerate 3-kinase: KLTH0B01452g.
(10) From the product of step 7: Glycine => Ammonia. Glycine + Tetrahydrofolate + NAD+ <=> 5,10-Methylenetetrahydrofolate + Ammonia + CO2 + NADH + H+ (R01221, EC 1.4.1.27). Catalysed by glycine cleavage system P protein (glycine dehydrogenase): KLTH0H02750g; dihydrolipoyl dehydrogenase: KLTH0A02992g; glycine cleavage system T protein (aminomethyltransferase): KLTH0C08030g; glycine cleavage system H protein: KLTH0D01012g.

## Further reactions
  Acetyl-CoA => Acetoacetyl-CoA. 2 Acetyl-CoA <=> CoA + Acetoacetyl-CoA (R00238, EC 2.3.1.9). Catalysed by acetyl-CoA C-acetyltransferase: KLTH0E11154g.
  Oxalate => Oxalyl-CoA. ATP + Oxalate + CoA <=> AMP + Diphosphate + Oxalyl-CoA (R01558, EC 6.2.1.8). Catalysed by oxalate---CoA ligase: KLTH0H06490g.
  Glycolate <=> Glyoxylate. Glycolate + NAD+ <=> Glyoxylate + NADH + H+ (R00717, EC 1.1.1.26). Catalysed by glyoxylate reductase: KLTH0F02200g.
  L-Glutamate => L-Glutamine. ATP + L-Glutamate + Ammonia <=> ADP + Orthophosphate + L-Glutamine (R00253, EC 6.3.1.2). Catalysed by glutamine synthetase: KLTH0F07788g.
  Acetate => Acetyl-CoA. ATP + Acetate + CoA <=> AMP + Diphosphate + Acetyl-CoA (R00235, EC 6.2.1.1). Catalysed by acetyl-CoA synthetase: KLTH0G11198g.
  N-Formylderivatives => Formate. L-Formylkynurenine + H2O <=> Formate + L-Kynurenine (R01959, EC 3.5.1.9). Catalysed by kynurenine formamidase: KLTH0G03938g.

## Modules complete in this genome
  Glyoxylate cycle (M00012)
  Glycine cleavage system (M00621)
